One subsystem of EMBL GEMs Streptomyces virginiae NRRL ISP 5094, a genome-scale metabolic model of Streptomyces virginiae NRRL ISP 5094: 4 reactions and 4 genes.
The model file names no subsystems; reactions are grouped by the subsystem or pathway that their identifiers have in BiGG, VMH, KEGG or MetaCyc, so a group may be only a fragment of its pathway.

reaction | equation | compartment | EC | gene rule | PMID
Amidase | H2O + Acetamide => Acetate + Ammonium | cytosol | 3.5.1.4 | WP_078848594.1 | -
Choline dehydrogenase | Choline + NAD+ => Betaine aldehyde + H+ + NADH | cytosol | 1.1.1.1 | WP_030901295.1 or WP_045936734.1 | -
D amino acid oxidase | D-Alanine + H2O + O2 => Hydrogen peroxide + Ammonium + Pyruvate | cytosol | 1.4.3.3 | WP_037848521.1 | -
NH4OH dissociation | H+ + Ammonium hydroxide <=> H2O + Ammonium | cytosol | - | - | -

Genes: WP_078848594.1, WP_030901295.1, WP_045936734.1, WP_037848521.1

Subsystem: Other Amino Acid Metabolism